Organism: Kangiella sediminilitoris. Proteins placed by automatic annotation (unreviewed entries).

Sub-pathway: N(2)-acetyl-L-ornithine from L-glutamate
Step 2 of 4: acetylglutamate kinase (EC 2.7.2.8). Genes: KS2013_1898 (A0A1B3BCZ9)
  N-acetyl-L-glutamate + ATP = N-acetyl-L-glutamyl 5-phosphate + ADP [RHEA:14629]
Step 3 of 4: N-acetyl-gamma-glutamyl-phosphate reductase (EC 1.2.1.38). Genes: argC (KS2013_1897, A0A1B3BCQ4)
  N-acetyl-L-glutamate 5-semialdehyde + phosphate + NADP(+) = N-acetyl-L-glutamyl 5-phosphate + NADPH + H(+) [RHEA:21588]
Step 4 of 4: acetylornithine transaminase (EC 2.6.1.11). Genes: argD (KS2013_670, A0A1B3B9B5)
  N(2)-acetyl-L-ornithine + 2-oxoglutarate = N-acetyl-L-glutamate 5-semialdehyde + L-glutamate [RHEA:18049]

Sub-pathway: carbamoyl phosphate from bicarbonate
Step 1 of 1: carbamoyl-phosphate synthase (glutamine-hydrolyzing) (EC 6.3.5.5). Genes: carA (KS2013_229, A0A1B3B844)
  hydrogencarbonate + L-glutamine + 2 ATP + H2O = carbamoyl phosphate + L-glutamate + 2 ADP + phosphate + 2 H(+) [RHEA:18633]
  L-glutamine + H2O = L-glutamate + NH4(+) [RHEA:15889]
Step 1 of 1: carbamoyl-phosphate synthase (glutamine-hydrolyzing) (EC 6.3.5.5); carbamoyl-phosphate synthase (ammonia) (EC 6.3.4.16). Genes: carB (KS2013_230, A0A1B3B833)
  hydrogencarbonate + L-glutamine + 2 ATP + H2O = carbamoyl phosphate + L-glutamate + 2 ADP + phosphate + 2 H(+) [RHEA:18633]
  hydrogencarbonate + NH4(+) + 2 ATP = carbamoyl phosphate + 2 ADP + phosphate + 2 H(+) [RHEA:18029]

Sub-pathway: L-arginine from L-ornithine and carbamoyl phosphate
Step 3 of 3: argininosuccinate lyase (EC 4.3.2.1). Genes: KS2013_1896 (A0A1B3BCV8)
  2-(N(omega)-L-arginino)succinate = fumarate + L-arginine [RHEA:24020]

Not placed at a step:
Member: N-acetylornithine carbamoyltransferase (EC 2.1.3.9). Genes: argF' (KS2013_1901, A0A1B3BCR6)
  N(2)-acetyl-L-ornithine + carbamoyl phosphate = N(2)-acetyl-L-citrulline + phosphate + H(+) [RHEA:18609]
Member. Genes: argE' (KS2013_1899, A0A1B3BCX3)
  N(2)-acetyl-L-citrulline + H2O = L-citrulline + acetate [RHEA:61092]
Other members. Genes: KS2013_1900 (A0A1B3BCS5)

Pathway: L-arginine biosynthesis (amino-acid biosynthesis) in Kangiella sediminilitoris.
